Pectin degradation in Aestuariibaculum sediminum

Class: Glycan metabolism. Proteins placed by automatic annotation (unreviewed entries).

Sub-pathway: 2-dehydro-3-deoxy-D-gluconate from pectin
Step 1 of 5: pectinesterase (EC 3.1.1.11). Genes: ICJ83_01640 (A0A8J6Q6J2), ICJ83_01720 (A0A8J6Q9E2)
  [(1->4)-alpha-D-galacturonosyl methyl ester](n) + n H2O = [(1->4)-alpha-D-galacturonosyl](n) + n methanol + n H(+) [RHEA:22380]
Step 4 of 5: 5-dehydro-4-deoxy-D-glucuronate isomerase (EC 5.3.1.17). Genes: kduI (ICJ83_06965, A0A8J6U7E5)
  5-dehydro-4-deoxy-D-glucuronate = 3-deoxy-D-glycero-2,5-hexodiulosonate [RHEA:23896]
